Peptidoglycan biosynthesis in Megasphaera elsdenii DSM 20460

Class: Cell wall biogenesis. Proteins placed by automatic annotation (unreviewed entries).

Member: D-alanine--D-alanine ligase (EC 6.3.2.4). Genes: ddl (MELS_1169, G0VPL3)
  2 D-alanine + ATP = D-alanyl-D-alanine + ADP + phosphate + H(+) [RHEA:11224]
Member: UDP-N-acetylmuramate dehydrogenase (EC 1.3.1.98). Genes: murB (MELS_1495, G0VQL6)
  UDP-N-acetyl-alpha-D-muramate + NADP(+) = UDP-N-acetyl-3-O-(1-carboxyvinyl)-alpha-D-glucosamine + NADPH + H(+) [RHEA:12248]
Member: glutamate racemase (EC 5.1.1.3). Genes: murI (MELS_1785, G0VRW4)
  L-glutamate = D-glutamate [RHEA:12813]
Member: UDP-N-acetylmuramoyl-L-alanine--D-glutamate ligase (EC 6.3.2.9). Genes: murD (MELS_1166, G0VPL0)
  UDP-N-acetyl-alpha-D-muramoyl-L-alanine + D-glutamate + ATP = UDP-N-acetyl-alpha-D-muramoyl-L-alanyl-D-glutamate + ADP + phosphate + H(+) [RHEA:16429]
Member: UDP-N-acetylglucosamine 1-carboxyvinyltransferase (EC 2.5.1.7). Genes: murA (MELS_0908, G0VNV2)
  phosphoenolpyruvate + UDP-N-acetyl-alpha-D-glucosamine = UDP-N-acetyl-3-O-(1-carboxyvinyl)-alpha-D-glucosamine + phosphate [RHEA:18681]
Member: UDP-N-acetylmuramate--L-alanine ligase (EC 6.3.2.8). Genes: murC (MELS_1168, G0VPL2)
  UDP-N-acetyl-alpha-D-muramate + L-alanine + ATP = UDP-N-acetyl-alpha-D-muramoyl-L-alanine + ADP + phosphate + H(+) [RHEA:23372]
Member: UDP-N-acetylmuramoyl-L-alanyl-D-glutamate--2,6-diaminopimelate ligase (EC 6.3.2.13). Genes: murE (MELS_1163, G0VPK7)
  UDP-N-acetyl-alpha-D-muramoyl-L-alanyl-D-glutamate + meso-2,6-diaminopimelate + ATP = UDP-N-acetyl-alpha-D-muramoyl-L-alanyl-gamma-D-glutamyl-meso-2,6-diaminopimelate + ADP + phosphate + H(+) [RHEA:23676]
Member: peptidoglycan glycosyltransferase (EC 2.4.99.28). Genes: rodA (MELS_1538, G0VQQ8)
  [GlcNAc-(1->4)-Mur2Ac(oyl-L-Ala-gamma-D-Glu-L-Lys-D-Ala-D-Ala)](n)-di-trans,octa-cis-undecaprenyl diphosphate + beta-D-GlcNAc-(1->4)-Mur2Ac(oyl-L-Ala-gamma-D-Glu-L-Lys-D-Ala-D-Ala)-di-trans,octa-cis-undecaprenyl diphosphate = [GlcNAc-(1->4)-Mur2Ac(oyl-L-Ala-gamma-D-Glu-L-Lys-D-Ala-D-Ala)](n+1)-di-trans,octa-cis-undecaprenyl diphosphate + di-trans,octa-cis-undecaprenyl diphosphate + H(+) [RHEA:23708]
Member: UDP-N-acetylmuramoyl-tripeptide--D-alanyl-D-alanine ligase (EC 6.3.2.10). Genes: murF (MELS_1164, G0VPK8)
  D-alanyl-D-alanine + UDP-N-acetyl-alpha-D-muramoyl-L-alanyl-gamma-D-glutamyl-meso-2,6-diaminopimelate + ATP = UDP-N-acetyl-alpha-D-muramoyl-L-alanyl-gamma-D-glutamyl-meso-2,6-diaminopimeloyl-D-alanyl-D-alanine + ADP + phosphate + H(+) [RHEA:28374]
Member: phospho-N-acetylmuramoyl-pentapeptide-transferase (EC 2.7.8.13). Genes: mraY (MELS_1165, G0VPK9)
  UDP-N-acetyl-alpha-D-muramoyl-L-alanyl-gamma-D-glutamyl-meso-2,6-diaminopimeloyl-D-alanyl-D-alanine + di-trans,octa-cis-undecaprenyl phosphate = di-trans,octa-cis-undecaprenyl diphospho-N-acetyl-alpha-D-muramoyl-L-alanyl-D-glutamyl-meso-2,6-diaminopimeloyl-D-alanyl-D-alanine + UMP [RHEA:28386]
Member: undecaprenyldiphospho-muramoylpentapeptide beta-N-acetylglucosaminyltransferase (EC 2.4.1.227). Genes: murG (MELS_1167, G0VPL1)
  di-trans,octa-cis-undecaprenyl diphospho-N-acetyl-alpha-D-muramoyl-L-alanyl-D-glutamyl-meso-2,6-diaminopimeloyl-D-alanyl-D-alanine + UDP-N-acetyl-alpha-D-glucosamine = di-trans,octa-cis-undecaprenyl diphospho-[N-acetyl-alpha-D-glucosaminyl-(1->4)]-N-acetyl-alpha-D-muramoyl-L-alanyl-D-glutamyl-meso-2,6-diaminopimeloyl-D-alanyl-D-alanine + UDP + H(+) [RHEA:31227]
Other members. Genes: MELS_0580 (G0VMX4), murJ (MELS_0818, G0VNL2), MELS_1698 (G0VRM7)
